UDP-N-acetyl-alpha-D-glucosamine biosynthesis in Glomus cerebriforme

Class: Nucleotide-sugar biosynthesis. Proteins placed by automatic annotation (unreviewed entries).

Sub-pathway: N-acetyl-alpha-D-glucosamine 1-phosphate from alpha-D-glucosamine 6-phosphate (route I)
Step 1 of 2: glucosamine-phosphate N-acetyltransferase (EC 2.3.1.4). Genes: C1645_797317 (A0A397SZE0), C1645_71083 (A0A397T509), C1645_609501 (A0A397T5S3), C1645_681721 (A0A397TIH0)
  D-glucosamine 6-phosphate + acetyl-CoA = N-acetyl-D-glucosamine 6-phosphate + CoA + H(+) [RHEA:10292]
Step 2 of 2: phosphoacetylglucosamine mutase (EC 5.4.2.3). Genes: C1645_751212 (A0A397TS92)
  N-acetyl-alpha-D-glucosamine 1-phosphate = N-acetyl-D-glucosamine 6-phosphate [RHEA:23804]

Sub-pathway: alpha-D-glucosamine 6-phosphate from D-fructose 6-phosphate
Step 1 of 1: glutamine--fructose-6-phosphate transaminase (isomerizing) (EC 2.6.1.16). Genes: C1645_736037 (A0A397T689)
  D-fructose 6-phosphate + L-glutamine = D-glucosamine 6-phosphate + L-glutamate [RHEA:13237]
